Riboflavin biosynthesis in Alkalihalophilus marmarensis DSM 21297

Class: Cofactor biosynthesis. Proteins placed by automatic annotation (unreviewed entries).

Sub-pathway: 2-hydroxy-3-oxobutyl phosphate from D-ribulose 5-phosphate
Step 1 of 1: 3,4-dihydroxy-2-butanone-4-phosphate synthase (EC 4.1.99.12); GTP cyclohydrolase II (EC 3.5.4.25). Genes: ribBA (A33I_06550, U6SUH4)
  D-ribulose 5-phosphate = (2S)-2-hydroxy-3-oxobutyl phosphate + formate + H(+) [RHEA:18457]
  GTP + 4 H2O = 2,5-diamino-6-hydroxy-4-(5-phosphoribosylamino)-pyrimidine + formate + 2 phosphate + 3 H(+) [RHEA:23704]

Sub-pathway: 5-amino-6-(D-ribitylamino)uracil from GTP
Step 2 of 4: diaminohydroxyphosphoribosylaminopyrimidine deaminase (EC 3.5.4.26); 5-amino-6-(5-phosphoribosylamino)uracil reductase (EC 1.1.1.193). Genes: A33I_06540 (U6SSF4)
  2,5-diamino-6-hydroxy-4-(5-phosphoribosylamino)-pyrimidine + H2O + H(+) = 5-amino-6-(5-phospho-D-ribosylamino)uracil + NH4(+) [RHEA:21868]
  5-amino-6-(5-phospho-D-ribitylamino)uracil + NADP(+) = 5-amino-6-(5-phospho-D-ribosylamino)uracil + NADPH + H(+) [RHEA:17845]

Sub-pathway: riboflavin from 2-hydroxy-3-oxobutyl phosphate and 5-amino-6-(D-ribitylamino)uracil
Step 1 of 2: 6,7-dimethyl-8-ribityllumazine synthase (EC 2.5.1.78). Genes: ribH (A33I_06555, U6SV81)
  (2S)-2-hydroxy-3-oxobutyl phosphate + 5-amino-6-(D-ribitylamino)uracil = 6,7-dimethyl-8-(1-D-ribityl)lumazine + phosphate + 2 H2O + H(+) [RHEA:26152]
